Organism: Mesoterricola silvestris W79, genome GCF_030295405.1 (Acidobacteriota); 7 of 10 orthologous groups of one pathway present.

- ThrA, Homoserine dehydrogenase (COG0460; EC 1.1.1.3): R2J76_RS17350 (WP_316412909.1, 810 aa)
  (1) L-homoserine + NAD(+) = L-aspartate 4-semialdehyde + NADH + H(+). (2) L-homoserine + NADP(+) = L-aspartate 4-semialdehyde + NADPH + H(+)
- MetC, Cystathionine gamma-synthase (COG0626; EC 2.5.1.48): R2J76_RS06630 (WP_316415033.1, 421 aa), R2J76_RS13845 (WP_316412220.1, 394 aa), R2J76_RS15485 (WP_316412540.1, 409 aa), R2J76_RS18485 (WP_316413132.1, 393 aa), R2J76_RS21470 (WP_316413718.1, 398 aa)
  O-succinyl-L-homoserine + L-cysteine = L,L-cystathionine + succinate + H(+)
- MET2, Homoserine O-acetyltransferase (COG2021; EC 2.3.1.31): R2J76_RS01115 (WP_316413939.1, 304 aa)
  L-homoserine + acetyl-CoA = O-acetyl-L-homoserine + CoA
- MET17, O-acetylhomoserine sulfhydrylase (COG2873; EC 2.5.1.49): R2J76_RS01120 (WP_316413940.1, 430 aa)
  O-acetyl-L-homoserine + methanethiol = L-methionine + acetate + H(+)
- MetH1, Methionine synthase I (cobalamin-dependent), methyltransferase domain (COG0646; EC 2.1.1.13): R2J76_RS01095 (WP_316413935.1, 1143 aa), R2J76_RS01105 (WP_316413937.1, 614 aa)
  (6S)-5-methyl-5,6,7,8-tetrahydrofolate + L-homocysteine = (6S)-5,6,7,8-tetrahydrofolate + L-methionine
- MetH2, Methionine synthase I, cobalamin-binding domain (COG1410; EC 2.1.1.13): R2J76_RS01095 (WP_316413935.1, 1143 aa)
  (6S)-5-methyl-5,6,7,8-tetrahydrofolate + L-homocysteine = (6S)-5,6,7,8-tetrahydrofolate + L-methionine
- MetK, S-adenosylmethionine synthetase (COG0192; EC 2.5.1.6): R2J76_RS16085 (WP_316412655.1, 380 aa), R2J76_RS17590 (WP_316412954.1, 390 aa)
  L-methionine + ATP + H2O = S-adenosyl-L-methionine + phosphate + diphosphate
Not found in this genome: MetA (COG1897), MetE (COG0620), MetK2 (COG1812)

Pathway or system: Methionine biosynthesis.
